Organism: Mangrovicoccus algicola. Proteins placed by automatic annotation (unreviewed entries).

Sub-pathway: L-seryl-tRNA(Sec) from L-serine and tRNA(Sec)
Step 1 of 1: serine--tRNA ligase (EC 6.1.1.11). Genes: serS (ICN82_02335, A0A8J6YT84)
  tRNA(Sec) + L-serine + ATP = L-seryl-tRNA(Sec) + AMP + diphosphate + H(+) [RHEA:42580]
  tRNA(Ser) + L-serine + ATP = L-seryl-tRNA(Ser) + AMP + diphosphate + H(+) [RHEA:12292]

Pathway: selenocysteinyl-tRNA(Sec) biosynthesis (aminoacyl-trna biosynthesis) in Mangrovicoccus algicola.
